Vesicle trafficking > post-Golgi trafficking > vesicle tethering > RAB-GTPase activities > G-class RAB GTPase
Brassica rapa, MapMan bin assignment (PLAZA 5.0)

Identifier: 22.3.4.1.7
Parent bin: Vesicle trafficking > post-Golgi trafficking > vesicle tethering > RAB-GTPase activities

Genes assigned to this bin (13):
BraA01t03645Z, BraA03t12070Z, BraA03t13244Z, BraA04t17283Z, BraA05t20812Z, BraA05t21920Z, BraA06t23409Z, BraA07t27842Z, BraA08t32269Z, BraA08t32435Z, BraA08t34774Z, BraA09t38505Z, BraA09t41183Z
